Organism: Echinicola strongylocentroti. Proteins placed by automatic annotation (unreviewed entries).

Member: dTDP-4-dehydrorhamnose 3,5-epimerase (EC 5.1.3.13). Genes: rfbC (DN752_12345, A0A2Z4IKF5)
  dTDP-4-dehydro-6-deoxy-alpha-D-glucose = dTDP-4-dehydro-beta-L-rhamnose [RHEA:16969]
Member: dTDP-4-dehydrorhamnose reductase (EC 1.1.1.133). Genes: DN752_14705 (A0A2Z4ILK4)
  dTDP-beta-L-rhamnose + NADP(+) = dTDP-4-dehydro-beta-L-rhamnose + NADPH + H(+) [RHEA:21796]

Pathway: dTDP-L-rhamnose biosynthesis (carbohydrate biosynthesis) in Echinicola strongylocentroti.
